# Chromatin organisation > post-translational histone modification > PRC1 bifunctional histone ubiquitination and methylation reader complex

Organism: Trifolium pratense
Source: MapMan bin assignment (PLAZA 5.0)

Chromatin organisation > post-translational histone modification > PRC1 bifunctional histone ubiquitination and methylation reader complex > core components (9):
TPR.G1392, TPR.G15323, TPR.G16344, TPR.G2872, TPR.G38532, TPR.G38555, TPR.G5719, TPR.G7010, TPR.G9787

Chromatin organisation > post-translational histone modification > PRC1 bifunctional histone ubiquitination and methylation reader complex > associated factors (19):
TPR.G13896, TPR.G16462, TPR.G16479, TPR.G18304, TPR.G22996, TPR.G29645, TPR.G31548, TPR.G32180, TPR.G32485, TPR.G32515, TPR.G34302, TPR.G34326, TPR.G36725, TPR.G38856, TPR.G4971, TPR.G5793, TPR.G5992, TPR.G6527, TPR.G8409

Identifier: 12.3.6
Parent bin: Chromatin organisation > post-translational histone modification
Child terms with annotated genes: Chromatin organisation > post-translational histone modification > PRC1 bifunctional histone ubiquitination and methylation reader complex > core components (9); Chromatin organisation > post-translational histone modification > PRC1 bifunctional histone ubiquitination and methylation reader complex > associated factors (19)
